L-leucine biosynthesis in Nitrosomonas stercoris

Class: Amino-acid biosynthesis. Proteins placed by automatic annotation (unreviewed entries).

Sub-pathway: L-leucine from 3-methyl-2-oxobutanoate
Step 1 of 4: 2-isopropylmalate synthase (EC 2.3.3.13). Genes: leuA (Nstercoris_02154, A0A4Y1YS13)
  3-methyl-2-oxobutanoate + acetyl-CoA + H2O = (2S)-2-isopropylmalate + CoA + H(+) [RHEA:21524]
Step 2 of 4: 3-isopropylmalate dehydratase (EC 4.2.1.33). Genes: leuC (Nstercoris_01433, A0A4Y1YQ74), leuD (Nstercoris_01435, A0A4Y1YQQ2)
  (2R,3S)-3-isopropylmalate = (2S)-2-isopropylmalate [RHEA:32287]
Step 3 of 4: 3-isopropylmalate dehydrogenase (EC 1.1.1.85). Genes: leuB (Nstercoris_01436, A0A4Y1YMC9)
  (2R,3S)-3-isopropylmalate + NAD(+) = 4-methyl-2-oxopentanoate + CO2 + NADH [RHEA:32271]
Step 4 of 4: branched-chain-amino-acid transaminase (EC 2.6.1.42). Genes: ilvE (Nstercoris_00240, A0A4Y1YLW5)
  L-valine + 2-oxoglutarate = 3-methyl-2-oxobutanoate + L-glutamate [RHEA:24813]
  L-leucine + 2-oxoglutarate = 4-methyl-2-oxopentanoate + L-glutamate [RHEA:18321]
  L-isoleucine + 2-oxoglutarate = (S)-3-methyl-2-oxopentanoate + L-glutamate [RHEA:24801]
